Organism: Mus musculus (translated from human by orthology)

Regulation collected from pathway and interaction resources:
- Cldn3 (Claudin-3) acts on [this gene product] [ACSN, CellCall, HINT, HPRD, SPIKE, Wang; PMID 15070779, 10562289, 12909588, 16189514]
- [this gene product] ([this gene product]) acts on [this gene product] [CellChatDB, HPRD; PMID 31942240, 11689568]
- Tjp3 acts on [this gene product] [Cellinker, HPRD, Wang; PMID 10601346, 11689568]
- Brd4 acts on [this gene product] [HPRD, PhosphoPoint, SPIKE; PMID 16169070]
- Cd81 (CD81 antigen) acts on [this gene product] [Cellinker; PMID 20375010]
- Cd9 (CD9 antigen) acts on [this gene product] [Cellinker; PMID 17644758]
- Cldn2 (Claudin-2) acts on [this gene product] [ACSN, CellCall, Wang; PMID 15070779]
- Cldn4 (Claudin-4) acts on [this gene product] [ACSN, Wang; PMID 15070779]
- Efnb1 (Ephrin-B1) acts on [this gene product] [Cellinker; PMID 16211011]
- Epcam (Epithelial cell adhesion molecule) acts on [this gene product] [Cellinker; PMID 23486470]
- Mpdz acts on [this gene product] [Cellinker, HPRD, Wang; PMID 11689568]
- Prkca acts on [this gene product] [PhosphoSite; PMID 31398894]
- Wnk4 (Serine/threonine-protein kinase WNK4) acts on [this gene product] [ACSN, HPRD, PhosphoPoint; PMID 15070779]
- Signalling regulators without a cited paper, each acts on [this gene product]: Prkcb [PhosphoSite]
- Signalling regulators without a cited paper, each activates [this gene product]: Tnf [Wang]
- Cdx2 (Homeobox protein CDX-2) induces transcription of [this gene product] [ExTRI, NTNU.Curated; PMID 22719836]
- Ctnnb1 (Catenin beta-1) induces transcription of [this gene product] [NTNU.Curated; PMID 22719836]
- Smad4 (SMAD family member 4) represses transcription of [this gene product] [ExTRI, GEREDB, NTNU.Curated, TFactS, DoRothEA confidence D; PMID 17308096]
- Snai1 (Zinc finger protein SNAI1) induces transcription of [this gene product] [ExTRI, NTNU.Curated; PMID 16232121]
- Snai2 (Zinc finger protein SNAI2) represses transcription of [this gene product] [ExTRI, NTNU.Curated; PMID 16232121]
- Tcf7l2 induces transcription of [this gene product] [NTNU.Curated; PMID 22719836]
- Tfap4 induces transcription of [this gene product] [NTNU.Curated; PMID 23752226]
- Phosphorylation at Thr191 by Prkca [PhosphoSite]; Prkcb [PhosphoSite]

Target: Cldn1
Identifier: O88551
Protein name: Claudin-1